Target: Kcns1
Organism: Mus musculus (translated from human by orthology)
Evidence: text mining, prediction, high-throughput screens or automatic expansion of pathway diagrams; not curated as such by hand
Identifier: O35173
Protein name: Delayed-rectifier potassium channel regulatory subunit KCNS1

Text-mined or predicted regulation:
- Transcription factors without a cited paper, each regulates transcription of Kcns1: Ctcf, Egr1, Stat1, Tfap2c [PAZAR, DoRothEA confidence D]; Gata2 [JASPAR, PAZAR, DoRothEA confidence C]; Gata3 [HOCOMOCO, JASPAR, PAZAR, DoRothEA confidence C]